Histidine biosynthesis in Pusillibacter faecalis MM59

Genome GCF_018408705.1 (Clostridia); 10 of 11 orthologous groups present.

- PrsA, Phosphoribosylpyrophosphate synthetase (COG0462; EC 2.7.6.1): KJS55_RS08310 (WP_187032002.1, 319 aa)
- HisG, ATP phosphoribosyltransferase (COG0040; EC 2.4.2.17): KJS55_RS05775 (WP_187027965.1, 522 aa)
- HisI2, Phosphoribosyl-ATP pyrophosphohydrolase (COG0140; EC 3.6.1.31): KJS55_RS05815 (WP_283093705.1, 221 aa)
- HisI1, Phosphoribosyl-AMP cyclohydrolase (COG0139; EC 3.5.4.19): KJS55_RS05815 (WP_283093705.1, 221 aa)
- HisA, Phosphoribosylformimino-5-aminoimidazole carboxamide ribonucleotide (ProFAR) isomerase (COG0106; EC 5.3.1.16): KJS55_RS05805 (WP_187027960.1, 237 aa)
- HisF, Imidazole glycerol-phosphate, synthase subunit (COG0107; EC 4.3.2.10): KJS55_RS05810 (WP_187027959.1, 251 aa)
- HisH, Imidazole glycerol-phosphate synthase, glutamine amidotransferase subunit (COG0118; EC 4.3.2.10): KJS55_RS05795 (WP_187027961.1, 203 aa)
- HisB2, Imidazole glycerol-phosphate dehydratase (COG0131; EC 4.2.1.19): KJS55_RS05790 (WP_213542898.1, 195 aa)
- HIS2, Histidinol phosphatase, PHP family (COG1387; EC 3.1.3.15): KJS55_RS05820 (WP_187027957.1, 273 aa), KJS55_RS05970 (WP_213542913.1, 270 aa), KJS55_RS08945 (WP_213543165.1, 302 aa), KJS55_RS08950 (WP_213543166.1, 279 aa)
- HisD, Histidinol dehydrogenase (COG0141; EC 1.1.1.23): KJS55_RS05780 (WP_187027964.1, 430 aa)
Not found in this genome: HisB1/GmhB (COG0241)
